Clusters of the STRING functional association network
Organism: Cobetia marina

Mixed, incl. Chromophore, and PDZ domain 6: AOM01233.1, AOM01234.1, AOM01235.1, AOM03162.1, AOM02647.1
Anti-sigma K factor RskA, and Sigma-70, region 4: AOM00273.1, rpoE, AOM01561.1, AOM03103.1, AOM01874.1
Pyrimidine nucleoside triphosphate metabolic process, and RelA/SpoT: AOM00027.1, pyrG, adk, ndk, dcd_2, mazG, relA, AOM01954.1, tmk, AOM02405.1, nrdB
Mixed, incl. Translocase, and Base excision repair: xth, fdx1, AOM00363.1, tadA, ung, AOM00899.1, nth, rnfE, rsxG, rsxD, rsxC, rsxB, rsxA, AOM01434.1, AOM03101.1, AOM01971.1, xthA, nqrM, AOM02012.1, nqrF, nqrE, nqrD, nqrC, nqrB, nqrA, crcB, AOM02513.1, mutY, AOM02514.1, AOM03259.1
Translocase: fdx1, rnfE, rsxG, rsxD, rsxC, rsxB, rsxA, nqrM, AOM02012.1, nqrF, nqrE, nqrD, nqrC, nqrB, nqrA
Ubiquinone: nqrF, nqrE, nqrD, nqrC, nqrA
Ribonucleoside-diphosphate reductase complex, and Nucleobase-containing compound kinase activity: adk, ndk, tmk, AOM02405.1, nrdB
Electron transport: rnfE, rsxG, rsxD, rsxC, rsxB, rsxA
Mixed, incl. Base excision repair, and AsmA-like C-terminal region: xth, tadA, ung, nth, AOM03101.1, AOM01971.1, xthA, crcB, AOM02513.1, mutY, AOM02514.1, AOM03259.1
AP endonuclease 1, and Base-excision repair: xth, ung, nth, AOM01971.1, xthA
Mixed, incl. Ami_2, and Telomere recombination: ampD, AOM02774.1, tsaC, AOM01252.1, AOM01253.1, AOM02023.1, nagZ, AOM03132.1, AOM02025.1, BFX80_RS13640, AOM02382.1, AOM02383.1, AOM03218.1, AOM02384.1, yciL, anmK
Mixed, incl. Peptidoglycan turnover, and Ami_2: ampD, AOM02023.1, nagZ, AOM03132.1, AOM02025.1, BFX80_RS13640, anmK
Mixed, incl. PHP domain, and Telomere recombination: AOM02382.1, AOM02383.1, AOM03218.1, AOM02384.1, yciL
Mixed, incl. Pilus organization, and Peptidoglycan binding: AOM00145.1, AOM00146.1, pilV, AOM00148.1, AOM00149.1, AOM00150.1, AOM00151.1, AOM00152.1, AOM00153.1, AOM00154.1, AOM00155.1, AOM00156.1, AOM00157.1, AOM02722.1, minC, minD, minE, sbcB, AOM02742.1, AOM00295.1, pilO, AOM00297.1, AOM00298.1, pilW, AOM00431.1, AOM02780.1, AOM02781.1, AOM00432.1, AOM00433.1, AOM00434.1, AOM00757.1, AOM01445.1, AOM03107.1, AOM01880.1, AOM01883.1, AOM01884.1, truA, AOM01887.1, AOM01944.1, pilZ, pilB, pilC, AOM02108.1, AOM02408.1, AOM02409.1, AOM02410.1, AOM02413.1, AOM02414.1, AOM02415.1, AOM02505.1, pilU, pilT
Mixed, incl. Pilus organization, and Type IV pilus-dependent motility: AOM00145.1, AOM00146.1, pilV, AOM00148.1, AOM00149.1, AOM00150.1, AOM00151.1, AOM00152.1, AOM00153.1, AOM00154.1, AOM00155.1, AOM00156.1, AOM00157.1, AOM02722.1, AOM02742.1, AOM00295.1, pilO, AOM00297.1, AOM00298.1, pilW, AOM00431.1, AOM02780.1, AOM02781.1, AOM00432.1, AOM00433.1, AOM00434.1, AOM00757.1, AOM01445.1, AOM03107.1, AOM01880.1, AOM01883.1, AOM01884.1, truA, AOM01887.1, pilZ, pilB, pilC, AOM02108.1, pilU, pilT
Mixed, incl. Pilus organization, and Type IV pilus-dependent motility: AOM00145.1, AOM00146.1, pilV, AOM00148.1, AOM00149.1, AOM00150.1, AOM00151.1, AOM00152.1, AOM00153.1, AOM00154.1, AOM00155.1, AOM00156.1, AOM00157.1, AOM02722.1, AOM02742.1, AOM00295.1, pilO, AOM00297.1, AOM00298.1, pilW, AOM00431.1, AOM02780.1, AOM02781.1, AOM00432.1, AOM00433.1, AOM00434.1, pilZ, pilB, pilC, AOM02108.1, pilU, pilT
Pilus organization, and PilC beta-propeller domain: AOM00145.1, AOM00146.1, pilV, AOM00148.1, AOM00149.1, AOM00150.1, AOM00152.1, AOM00153.1, AOM00154.1, AOM00155.1, AOM00156.1, AOM00157.1, AOM02722.1, AOM02742.1, AOM00295.1, pilO, AOM00297.1, AOM00298.1, pilZ, pilB, pilC, AOM02108.1, pilU, pilT
Pilus assembly, and PilC beta-propeller domain: AOM00145.1, AOM00146.1, pilV, AOM00148.1, AOM00149.1, AOM00150.1, AOM00152.1, AOM00153.1, AOM00154.1, AOM00155.1, AOM00156.1, AOM00157.1, AOM02722.1, AOM02742.1, AOM00295.1, pilO, AOM00297.1, AOM00298.1, pilZ
Prokaryotic N-terminal methylation site, and Type IV pilus-dependent motility: AOM00145.1, AOM00146.1, pilV, AOM00148.1, AOM00149.1, AOM00150.1, AOM00152.1, AOM00153.1, AOM00154.1, AOM00155.1, AOM00156.1
Prokaryotic N-terminal methylation site, and PilC beta-propeller domain: AOM00145.1, AOM00146.1, pilV, AOM00148.1, AOM00150.1
Type IV pilus, and AMIN domain: AOM02742.1, AOM00295.1, pilO, AOM00297.1, AOM00298.1
Type II/IV secretion system protein, and Aspartic-type peptidase activity: pilB, pilC, AOM02108.1, pilU, pilT
Mixed, incl. Papain-like cysteine peptidase superfamily, and Dimethylallyl diphosphate metabolic process: AOM00431.1, AOM02780.1, AOM02781.1, AOM00432.1, AOM00433.1, AOM00434.1
Mixed, incl. Peptidoglycan binding, and YceI-like domain: AOM00757.1, AOM03107.1, AOM01880.1, AOM01883.1, AOM01884.1, truA, AOM01887.1
Mixed, incl. ANK repeat, and Aspartic-type peptidase activity: AOM02408.1, AOM02409.1, AOM02410.1, AOM02414.1, AOM02415.1
Mostly uncharacterized, incl. Aldo/keto reductase family, and OsmC/Ohr family: AOM00034.1, AOM00035.1, AOM00036.1, AOM00173.1, AOM00405.1, AOM00642.1, AOM00658.1, AOM00668.1, AOM00671.1, AOM01151.1, AOM01153.1, AOM02927.1, AOM01185.1, dkgB, AOM02954.1, AOM01283.1, AOM01284.1, AOM02965.1, AOM01415.1, frp, bla, AOM01577.1, yjbJ, AOM01747.1, AOM01748.1, AOM01749.1, mgrA, AOM02130.1, AOM02438.1, AOM02439.1, AOM02440.1, AOM02482.1
Mixed, incl. Aldo/keto reductase family, and OsmC/Ohr family: AOM00034.1, AOM00035.1, AOM00036.1, AOM00173.1, AOM00405.1, AOM00642.1, AOM00658.1, AOM00668.1, AOM00671.1, AOM02927.1, dkgB, AOM02954.1, AOM01283.1, AOM01284.1, AOM02965.1, AOM01415.1, yjbJ, AOM01747.1, AOM01748.1, mgrA, AOM02130.1, AOM02438.1, AOM02439.1, AOM02440.1, AOM02482.1
Mixed, incl. Aldo/keto reductase family, and AAA domain: AOM00173.1, AOM00405.1, AOM00668.1, dkgB, AOM02954.1, AOM01283.1, AOM01284.1, AOM01415.1, mgrA, AOM02438.1, AOM02439.1, AOM02440.1, AOM02482.1
Mixed, incl. AAA domain, and Ferric iron binding: AOM00405.1, AOM00668.1, AOM02954.1, AOM01415.1, AOM02438.1, AOM02439.1, AOM02440.1, AOM02482.1
Mixed, incl. RNA helicase activity, and Exoribonuclease activity: rph, rsmB, ylqF, rnd, rpsA, rhlB, hrpA, deaD, dbpA, tmcA, rlmE
Exoribonuclease activity, and Maturation of SSU-rRNA: rph, rnd, rpsA, hrpA, tmcA
Mixed, incl. OsmC/Ohr family, and rRNA catabolic process: AOM00034.1, AOM00035.1, AOM00036.1, AOM02965.1, AOM01747.1, AOM01748.1
Mixed, incl. NADPH dehydrogenase activity, and NYN domain: AOM01151.1, AOM01153.1, AOM01185.1, frp, bla, AOM01577.1, AOM01749.1
Mostly uncharacterized, incl. Thioesterase domain, and Alpha/Beta hydrolase fold: AOM00180.1, AOM00181.1, AOM00182.1, BFX80_RS01165, AOM00324.1, atoE, AOM00326.1, AOM02746.1, AOM00394.1, AOM00395.1, AOM00396.1, AOM00397.1, AOM00398.1, AOM02775.1, AOM02790.1, AOM00724.1, AOM01194.1, AOM02975.1, norM, AOM01447.1, AOM01518.1, sohB, AOM01529.1, phaC, AOM01895.1, AOM03115.1, AOM02066.1, apeB, prc, AOM02224.1, AOM02232.1, AOM02239.1, AOM02241.1, AOM03215.1, AOM02366.1, prkB, AOM02419.1, phaR, AOM03228.1, AOM02437.1, AOM02443.1, AOM02596.1, AOM02607.1, AOM02609.1, AOM02610.1, AOM02612.1, fpr
Mostly uncharacterized, incl. Poly-hydroxybutyrate metabolic process, and Oxidoreductase, molybdopterin-binding domain superfamily: AOM00180.1, AOM00181.1, AOM00182.1, BFX80_RS01165, AOM00394.1, AOM00395.1, AOM00396.1, AOM00397.1, AOM00398.1, AOM02775.1, AOM02790.1, AOM00724.1, AOM01194.1, norM, AOM01447.1, phaC, AOM01895.1, apeB, prc, AOM02224.1, AOM02232.1, AOM02239.1, AOM02241.1, AOM03215.1, AOM02366.1, prkB, AOM02419.1, phaR, AOM03228.1, AOM02437.1, AOM02596.1
Mostly uncharacterized, incl. Poly-hydroxybutyrate metabolic process, and Oxidoreductase, molybdopterin-binding domain superfamily: BFX80_RS01165, AOM00394.1, AOM00395.1, AOM00396.1, AOM00397.1, AOM00398.1, AOM02775.1, AOM02790.1, AOM00724.1, AOM01194.1, norM, AOM01447.1, phaC, AOM01895.1, AOM02224.1, AOM02232.1, AOM02239.1, AOM02241.1, prkB, AOM02419.1, phaR, AOM02437.1, AOM02596.1
Mixed, incl. Poly-hydroxybutyrate metabolic process, and Oxidoreductase, molybdopterin-binding domain superfamily: BFX80_RS01165, AOM02775.1, AOM02790.1, AOM00724.1, AOM01194.1, norM, AOM01447.1, phaC, AOM01895.1, AOM02224.1, AOM02232.1, phaR, AOM02437.1, AOM02596.1
Mixed, incl. Methyltransferase domain, and Cache domain: BFX80_RS01165, AOM00724.1, norM, AOM01447.1, AOM01895.1, AOM02224.1, AOM02232.1, AOM02437.1
Poly-hydroxybutyrate metabolic process, and Patatin-like phospholipase: AOM02790.1, AOM01194.1, phaC, phaR, AOM02596.1
Mixed, incl. Magnesium ion transport, and Sodium/solute symporter, conserved site: AOM00394.1, AOM00395.1, AOM00396.1, AOM00397.1, AOM00398.1
